# Nicotinate and nicotinamide metabolism - Ailuropoda melanoleuca (giant panda)
KEGG pathway aml00760
Organism: Ailuropoda melanoleuca (giant panda) (Eukaryotes > Animals > Mammals > Carnivora)
Projected from a reference pathway through KEGG orthologs, so not all of it need apply to this organism.
Class: Metabolism > Metabolism of cofactors and vitamins

NAD biosynthesis, aspartate => quinolinate => NAD (module M00115, partly present):
1) L-Aspartate => Iminoaspartate. L-Aspartate + NAD+ <=> Iminoaspartate + NADH + H+ (R07410, EC 1.4.1.21). Catalysed by aspartate dehydrogenase: ASPDH (100484510). Alternatively: L-Aspartate + NADP+ <=> Iminoaspartate + NADPH + H+ (R07407, EC 1.4.1.21). Catalysed by aspartate dehydrogenase: ASPDH.
2) Iminoaspartate => Quinolinate. Reaction R04292. No gene is listed for this step.
3) Quinolinate => Nicotinate D-ribonucleotide. Nicotinate D-ribonucleotide + Diphosphate + CO2 <=> Quinolinate + 5-Phospho-alpha-D-ribose 1-diphosphate (R03348, EC 2.4.2.19). Catalysed by nicotinate-nucleotide pyrophosphorylase (carboxylating): QPRT (100465523).
4) Nicotinate D-ribonucleotide <=> Deamino-NAD+. ATP + Nicotinate D-ribonucleotide <=> Diphosphate + Deamino-NAD+ (R03005, EC 2.7.7.1, 2.7.7.18). Catalysed by nicotinamide mononucleotide adenylyltransferase: NMNAT1 (100480336), NMNAT3 (100481112), NMNAT2 (100475334).
5) Deamino-NAD+ => NAD+. ATP + Deamino-NAD+ + L-Glutamine + H2O <=> AMP + Diphosphate + NAD+ + L-Glutamate (R00257, EC 6.3.5.1). Catalysed by NAD+ synthase (glutamine-hydrolysing): NADSYN1 (100468506).

Further reactions:
- Nicotinate D-ribonucleotide <=> Nicotinate. Nicotinate D-ribonucleotide + Diphosphate + ADP + Orthophosphate <=> Nicotinate + 5-Phospho-alpha-D-ribose 1-diphosphate + ATP + H2O + H+ (R01724, EC 6.3.4.21). Catalysed by nicotinate phosphoribosyltransferase: NAPRT (100483862).
- Nicotinate D-ribonucleotide => Nicotinate D-ribonucleoside. Nicotinate D-ribonucleotide + H2O <=> Nicotinate D-ribonucleoside + Orthophosphate (R03346, EC 3.1.3.5). Catalysed by 5'-nucleotidase: NT5E (100465009), NT5C1A (100466292), NT5C1B (100467397), NT5M (100471232), NT5C3A (100473381), NT5C2 (100477531), NT5C (100477818), NT5C3B (100477726).
- Nicotinate D-ribonucleoside <=> Nicotinate. Nicotinate D-ribonucleoside + Orthophosphate <=> Nicotinate + alpha-D-Ribose 1-phosphate + H+ (R02295, EC 2.4.2.1). Catalysed by purine-nucleoside phosphorylase: PNP (100481637).
- Nicotinate D-ribonucleoside => Nicotinate D-ribonucleotide. Nicotinate D-ribonucleotide + ADP <=> Nicotinate D-ribonucleoside + ATP (R03347, EC 2.7.1.173). Catalysed by nicotinamide/nicotinate riboside kinase: NMRK1 (100477766).
- Deamino-NAD+ => Nicotinate D-ribonucleotide. Deamino-NAD+ + H2O <=> AMP + Nicotinate D-ribonucleotide (R03004, EC 3.6.1.22, 3.6.1.9). Catalysed by ectonucleotide pyrophosphatase/phosphodiesterase family member 1/3: ENPP3 (100463837), ENPP1 (100466346); NAD+ diphosphatase: NUDT12 (100482363).
- NAD+ => Nicotinamide. NAD+ + H2O <=> Nicotinamide + ADP-ribose (R00102, EC 3.2.2.6). Catalysed by ADP-ribosyl cyclase 1: BST1 (100463977), CD38 (100481326).
- Nicotinamide => 1-Methylnicotinamide. S-Adenosyl-L-methionine + Nicotinamide + H+ <=> S-Adenosyl-L-homocysteine + 1-Methylnicotinamide (R01269, EC 2.1.1.1). Catalysed by nicotinamide N-methyltransferase: NNMT (100476505).
- 1-Methylnicotinamide => N1-Methyl-4-pyridone-5-carboxamide. 1-Methylnicotinamide + Oxygen + H2O <=> N1-Methyl-4-pyridone-5-carboxamide + Hydrogen peroxide + H+ (R04085, EC 1.2.3.1). Catalysed by aldehyde oxidase: AOX2 (100471086), AOX1 (100474367), AOX4 (100470835).
- 1-Methylnicotinamide => N1-Methyl-2-pyridone-5-carboxamide. 1-Methylnicotinamide + Oxygen + H2O <=> N1-Methyl-2-pyridone-5-carboxamide + Hydrogen peroxide + H+ (R08408, EC 1.2.3.1). Catalysed by aldehyde oxidase: AOX2, AOX1, AOX4.
- NAD+ => Nicotinamide D-ribonucleotide. NAD+ + H2O <=> AMP + Nicotinamide D-ribonucleotide (R00103, EC 3.6.1.22, 3.6.1.9). Catalysed by ectonucleotide pyrophosphatase/phosphodiesterase family member 1/3: ENPP3, ENPP1; NAD+ diphosphatase: NUDT12.
- Nicotinamide D-ribonucleotide <=> NAD+. ATP + Nicotinamide D-ribonucleotide <=> Diphosphate + NAD+ (R00137, EC 2.7.7.1, 2.7.7.18). Catalysed by nicotinamide mononucleotide adenylyltransferase: NMNAT1, NMNAT3, NMNAT2.
- NAD+ => NADP+. ATP + NAD+ <=> ADP + NADP+ (R00104, EC 2.7.1.23). Catalysed by NAD+ kinase: NADK (100478855).
- NADP+ => Nicotinamide. NADP+ + Nicotinate <=> Nicotinamide + Nicotinic acid adenine dinucleotide phosphate (R00119, EC 2.4.99.20). Catalysed by ADP-ribosyl cyclase 1: BST1, CD38.
- NAD+ <=> NADP+. NADPH + NAD+ + H+ <=> NADP+ + NADH + H+ (R13176, EC 7.1.1.1). Catalysed by proton-translocating NAD(P)+ transhydrogenase: NNT (100475065).
- Nicotinamide D-ribonucleotide <=> Nicotinamide. Nicotinamide D-ribonucleotide + Diphosphate <=> Nicotinamide + 5-Phospho-alpha-D-ribose 1-diphosphate (R01271, EC 2.4.2.12). Catalysed by nicotinamide phosphoribosyltransferase: NAMPT (100475373).
- Nicotinamide D-ribonucleotide => Nicotinamide-beta-riboside. Nicotinamide D-ribonucleotide + H2O <=> Nicotinamide-beta-riboside + Orthophosphate (R02323, EC 3.1.3.5). Catalysed by 5'-nucleotidase: NT5E, NT5C1A, NT5C1B, NT5M, NT5C3A, NT5C2, NT5C, NT5C3B.
- Nicotinamide-beta-riboside <=> Nicotinamide. Nicotinamide-beta-riboside + Orthophosphate <=> Nicotinamide + alpha-D-Ribose 1-phosphate (R02294, EC 2.4.2.1). Catalysed by purine-nucleoside phosphorylase: PNP.
- Nicotinamide-beta-riboside => Nicotinamide D-ribonucleotide. ATP + Nicotinamide-beta-riboside <=> ADP + Nicotinamide D-ribonucleotide (R02324, EC 2.7.1.22). Catalysed by nicotinamide/nicotinate riboside kinase: NMRK1.

Modules complete in this genome:
- NAD biosynthesis, tryptophan => quinolinate => NAD (M00912)
